A KEGG organism pathway
Organism: Rhodovastum atsumiense (Prokaryotes > Bacteria > Alphaproteobacteria > Rhodovastum)
Derived from the reference map by orthology, which does not show that the pathway is active here.

## Interactions and regulation (reference wiring, genes placed by orthology)
Key: -> activation, -| inhibition, => induced expression, =| repressed expression, --- binding, -+- dissociation, ..> indirect effect, -/- lost interaction, ... state change.
dnaA => RHOA_1900 [gcrA]; dnaB/RHOA_PG0019 [dnaB]
RHOA_1900 [gcrA] => ctrA
RHOA_1900 [gcrA] =| dnaB/RHOA_PG0019 [dnaB]
ctrA => ftsQ; ftsZ; ftsA; ftsW; murG; ccrM; RHOA_3399 [flp]; pleD
RHOA_5263 [chpT] -> ctrA (phosphorylation)
lon -| ccrM
the complex of clpP + clpX -| ctrA

## Genes
lon (RHOA_6036): Lon protease [K01338; EC 3.4.21.53]
clpP (RHOA_6039): ATP-dependent Clp protease proteolytic subunit [K01358; EC 3.4.21.92]
dnaA (RHOA_1909): chromosomal replication initiator protein DnaA [K02313]
dnaB (RHOA_2944): Replicative DNA helicase [K02314; EC 5.6.2.3]
RHOA_PG0019: DNA helicase [K02314; EC 5.6.2.3]
pleD (RHOA_1222): Diguanylate cyclase [K02488; EC 2.7.7.65]
murG (RHOA_0889): UDP-N-acetylglucosamine--N-acetylmuramyl-(pentapeptide) pyrophosphoryl-undecaprenol N-acetylglucosamine transferase [K02563; EC 2.4.1.227]
RHOA_3399: Flp family type IVb pilin [K02651]
ftsZ (RHOA_0895): Cell division protein FtsZ [K03531]
clpX (RHOA_6038): ATP-dependent Clp protease ATP-binding subunit ClpX [K03544]
ftsW (RHOA_0888): putative peptidoglycan glycosyltransferase FtsW [K03588; EC 2.4.99.28]
ftsQ (RHOA_0893): Cell division protein FtsQ [K03589]
ftsA (RHOA_0894): Cell division protein FtsA [K03590]
RHOA_0433: putative zinc metalloprotease R01501 [K11749; EC 3.4.24.-]
ccrM (RHOA_1529): Modification methylase BabI [K13581; EC 2.1.1.72]
RHOA_1900: GcrA cell cycle regulator [K13583]
ctrA (RHOA_5398): Cell cycle response regulator CtrA [K13584]
RHOA_5263: HPTransfase domain-containing protein [K13588]

The pathway described above: Cell cycle - Caulobacter - Rhodovastum atsumiense
KEGG pathway rap04112
Class: Cellular Processes > Cell growth and death

Cell cycle progression of Caulobacter crescentus is implemented by an elaborate transcriptional regulatory network. During the life cycle, Caulobacter divides asymmetrically producing two distinct cell types with specialized development programs. The sessile stalked cell immediately initiates a new round of division cycle, whereas the motile swarmer cell remains in the G1 phase for a defined interval before differentiating into the stalked cell and entering into the S phase. The division process is centered around three master regulator proteins, DnaA, GcrA, and CtrA. DnaA and GcrA together drive the synthesis of proteins needed to complete DNA replication. CtrA controls the transcription of a diverse group of genes, which are required for essential morphological, metabolic, and cell cycle events.
